UMP biosynthesis I

Organism: Linum usitatissimum
Source: FlaxCyc enzyme list, placed on PMN pathways by enzyme name (computationally predicted pathway/genome database)

Identifier: PWY-5686
Synonyms: uridine-5'-phosphate biosynthesis I; de novo biosynthesis of uridine-5'-phosphate I; de novo biosynthesis of uridine-5'-monophosphate I
Pathway class: UMP Biosynthesis
Part of: superpathway of pyrimidine deoxyribonucleotides de novo biosynthesis; superpathway of pyrimidine ribonucleotides de novo biosynthesis
Linked pathways: UMP -> UTP and CTP de novo biosynthesis; L-aspartate -> L-aspartate biosynthesis; L-glutamine -> L-glutamine biosynthesis I
Evidence in the reference record: experimental

Summary (from the reference record of this pathway):
General background: Besides purines (see superpathway of purine nucleotides de novo biosynthesis I) pyrimidines represent the other class of nucleotides found in all living organisms. Pyrimidines belong to the most important cellular components involved in growth, development and reproduction of plants as well as a large number of essential metabolic progressions such as interconversions from sugar to polysaccharides to glycoproteins and phospholipids [PMID 12369616] [PMID 14977572] [PMID 16024685] [PMID 16669783]. The de novo biosynthesis of pyrimidine nucleotide (this pathway) appears to be one of the most ancient biochemical pathways as it is evolutionary conserved in all species. Although the enzymatic steps in this pathway are conserved throughout all living beings some differences in the enzymes are perceptible between plants and other organisms. While in plants the first three steps are catalyzed by three different proteins such as in bacteria mammals proceed via one multifunctional protein, i.e. CAD (Carbamoylphosphate/synthase-Aspartate/transcarbamoylase-Dihydroorotase) [PMID 8619816]. But then, the last two steps of the pathway are carried out by a bi-functional enzyme in plants and mammals (UMP synthetase) [PMID 2876681] [PMID 9490773] whereas bacteria express two separate proteins for that purpose. Insofar, the plant pathway in terms of enzymes resembles a chimera between prokaryotes and other eukaryotic organisms. All the enzymatic steps but one takes place in the chloroplast [PMID 16664505]. The one exception is the reaction catalyzed by dihydroorotate dehydrogenase, forming orotate (OA) from dihydroorotate (DHO) that has been found to occur in the mitochondria. Therefore the de novo pyrimidine biosynthesis pathway is distributed between two different subcellular locations implying the involvement of transporters. These transporters have to organize the transport of DHO into and OR out of the mitochondria to provide the UMP synthase with the substrate for the final reaction that forms UMP. So far, none of those transporters have been identified yet but recent research concerning a large family of nucleoside transporters in Arabidopsis thaliana indicate that some of them may be functional complementary to transporters involved in yeast pyrimidine metabolism such as the yeast uracil permease [PMID 12810710]. About the pathway: The de novo pyrimidine nucleotide biosynthetic pathway comprises of six enzymatic steps converting carbamoyl phosphate (CP), aspartate and 5-phosphoribosyl-1-pyrophosphate (PRPP) to the first pyrimidin, i.e. uridine-5'-monophosphate (UMP). The first enzyme, carbamoylphosphate synthase (CPSase) forms carbamoyl-phosphate which is not only an intermediate of pyrimidine synthesis but also a precursor for arginine biosynthesis I (via L-ornithine). The CPAse in plants consists of two subunits which are encoded by different genes. The small subunit (CarA - At3g27740) of CPAse exhibits glutamine amidotransferase activity (EC 6.3.5.5) whereas the large subunit (CarB - At1g29900) catalyzes the CPAse reaction (see ammonium + CO2 + 2 ATP + H2O → carbamoyl-phosphate + 2 ADP + phosphate + 3 H+) and is discussed as having regulatory properties. However, the enzyme has not yet been isolated and functionally characterized in Arabidosis. The next step catalyzed by aspartate transcarbamoylase (ATCase) condensates CP with aspartate and forms carbamoylaspartate (CA) [PMID 8041358] which is cyclizised in the following reaction top form the pyrimidine ring in dihydroorotate. The cDNA of Arabidopsis thaliana encoding for the corresponding enzyme, i.e. dihydroorotase has been isolated but remains to be characterized. The dihydroorotic dehydrogenase, the enzyme oxidizing dihydroorotate to yield orotate has been identified in Arabidopsis by functional complementation of auxotrophic yeast mutants [PMID 1303803] and its purified form shown to be structurally and biochemically different from the corresponding animal enzyme [PMID 12372626]. The final two steps, the condensation of orotate with PRPP forming orotidine 5'-monophosphate (OMP) followed by the decarboylation or OMP to finally form UMP is carried out by the bi-functional UMP synthase. The gene encoding this enzyme merges orotate phosphoribosyltransferase activity (5'-domain) and orotidylate decarboxylase acitivity (3'-domain) which has been shown by functional complementation in yeast mutants deficient in either one of those activities [PMID 8041358]. This step is considered as the rate-limiting step of the overall de novo biosynthesis of pyrimidine nucleotides [PMID 9490773].

Steps:
1. 2 ATP + L-glutamine + hydrogen carbonate + H2O => L-glutamate + carbamoyl phosphate + 2 ADP + phosphate + 2 H+ (EC 6.3.5.5; CARBPSYN-RXN)
   enzyme: carbamoyl phosphate synthetase, encoded by LUS10021430.G, LUS10018639.G, LUS10016137.G, LUS10039874.G
2. L-aspartate + carbamoyl phosphate => H+ + N-carbamoyl-L-aspartate + phosphate (EC 2.1.3.2; ASPCARBTRANS-RXN)
   enzyme: aspartate carbamoyltransferase, encoded by LUS10013346.G
3. H+ + N-carbamoyl-L-aspartate => (S)-dihydroorotate + H2O (EC 3.5.2.3; DIHYDROOROT-RXN)
   enzyme: dihydroorotase, encoded by LUS10033681.G
4. an electron-transfer quinone + (S)-dihydroorotate [in] => an electron-transfer quinol + orotate [in] (EC 1.3.5.2; DIHYDROOROTATE-DEHYDROGENASE-RXN; location: inner membrane (sensu Gram-negative Bacteria))
   enzyme: dihydroorotate dehydrogenase, encoded by LUS10024096.G, LUS10041623.G
5. 5-phospho-α-D-ribose 1-diphosphate + orotate => orotidine 5'-phosphate + diphosphate (EC 2.4.2.10; OROPRIBTRANS-RXN)
   enzyme: orotate phosphoribosyltransferase, encoded by LUS10024166.G, LUS10039539.G
6. orotidine 5'-phosphate + H+ => UMP + CO2 (EC 4.1.1.23; OROTPDECARB-RXN)
   enzyme: orotidine-5'-phosphate decarboxylase, encoded by LUS10024166.G, LUS10039539.G

Genes (10): LUS10021430.G, LUS10018639.G, LUS10016137.G, LUS10039874.G, LUS10013346.G, LUS10033681.G, LUS10024096.G, LUS10041623.G, LUS10024166.G, LUS10039539.G
